A KEGG organism pathway
Organism: Salinimonas sediminis (Prokaryotes > Bacteria > other Gammaproteobacteria > Salinimonas)
Projected from a reference pathway through KEGG orthologs, so not all of it need apply to this organism.

## Reactions
- L-Asparagine => L-Aspartate. L-Asparagine + H2O <=> L-Aspartate + Ammonia (R00485, EC 3.5.1.1). Catalysed by L-asparaginase: D0Y50_10875; L-asparaginase / beta-aspartyl-peptidase: D0Y50_07735.
- 3-Cyano-L-alanine => gamma-Glutamyl-beta-cyanoalanine. 3-Cyano-L-alanine + L-Glutamate <=> gamma-Glutamyl-beta-cyanoalanine + H2O (R03970, EC 2.3.2.2). Catalysed by gamma-glutamyltranspeptidase / glutathione hydrolase: ggt (D0Y50_01560), ggt (D0Y50_02105), ggt (D0Y50_08480).
- 3-Aminopropiononitrile => gamma-Glutamyl-beta-aminopropiononitrile. 3-Aminopropiononitrile + L-Glutamate <=> gamma-Glutamyl-beta-aminopropiononitrile + H2O (R03971, EC 2.3.2.2). Catalysed by gamma-glutamyltranspeptidase / glutathione hydrolase: ggt.
- Dhurrin => (S)-4-Hydroxymandelonitrile. Dhurrin + H2O <=> (S)-4-Hydroxymandelonitrile + beta-D-Glucose (R10035, EC 3.2.1.21). Catalysed by beta-glucosidase: D0Y50_18220, D0Y50_18625.
- Glycine <=> L-Serine. 5,10-Methylenetetrahydrofolate + Glycine + H2O <=> Tetrahydrofolate + L-Serine (R00945, EC 2.1.2.1). Catalysed by glycine hydroxymethyltransferase: D0Y50_13030.
- Prunasin => Mandelonitrile. Prunasin + H2O <=> Mandelonitrile + D-Glucose (R02558, EC 3.2.1.21). Catalysed by beta-glucosidase: D0Y50_18220, D0Y50_18625.
- Amygdalin => Prunasin. Prunasin + D-Glucose <=> Amygdalin + H2O (R02985, EC 3.2.1.21). Catalysed by beta-glucosidase: D0Y50_18220, D0Y50_18625.
- Lotaustralin => (2R)-2-Hydroxy-2-methylbutanenitrile. Lotaustralin + H2O <=> (2R)-2-Hydroxy-2-methylbutanenitrile + beta-D-Glucose (R10039, EC 3.2.1.21). Catalysed by beta-glucosidase: D0Y50_18220, D0Y50_18625.
- Linamarin => Acetone cyanohydrin. Linamarin + H2O <=> Acetone cyanohydrin + beta-D-Glucose (R10040, EC 3.2.1.21). Catalysed by beta-glucosidase: D0Y50_18220, D0Y50_18625.

Name of this pathway: Cyanoamino acid metabolism - Salinimonas sediminis
KEGG pathway salm00460
Class: Metabolism > Metabolism of other amino acids
